Fatty acid biosynthesis in Gordonia desulfuricans

Class: Lipid metabolism. Proteins placed by automatic annotation (unreviewed entries).

Member: beta-ketoacyl-[acyl-carrier-protein] synthase III (EC 2.3.1.180). Genes: fabH (GYA93_06760, A0A7K3LM13)
  malonyl-[ACP] + acetyl-CoA + H(+) = 3-oxobutanoyl-[ACP] + CO2 + CoA [RHEA:12080]
Other members. Genes: acpP (GYA93_02320, A0A7K3LJM0)
